Glyoxylate and dicarboxylate metabolism - Marinomonas arctica
KEGG pathway mard00630
Organism: Marinomonas arctica (Prokaryotes > Bacteria > other Gammaproteobacteria > Marinomonas)
The steps and any description are KEGG's general ones. This genome's genes are matched to them by orthology.
Class: Metabolism > Carbohydrate metabolism

## Photorespiration (module M00532, partly present)
(1) D-Ribulose 1,5-bisphosphate => 2-Phosphoglycolate + 3-Phospho-D-glycerate. Reaction R03140. No gene is listed for this step.
(2) 2-Phosphoglycolate => Glycolate. 2-Phosphoglycolate + H2O <=> Glycolate + Orthophosphate (R01334, EC 3.1.3.18). Catalysed by phosphoglycolate phosphatase: IBG28_09910, IBG28_15790.
(3) Glycolate + Oxygen <=> Glyoxylate + Hydrogen peroxide. Reaction R00475. No gene is listed for this step.
(4) Hydrogen peroxide => Oxygen. Reaction R00009. No gene is listed for this step.
(5) From the product of step 3: Glyoxylate + L-Glutamate => 2-Oxoglutarate + Glycine. Glycine + 2-Oxoglutarate <=> Glyoxylate + L-Glutamate (R00372, EC 2.6.1.44, 2.6.1.-). Catalysed by alanine-glyoxylate transaminase / serine-glyoxylate transaminase / serine-pyruvate transaminase: IBG28_08180; 2-aminoadipate transaminase: IBG28_07505.
* Alternative to step 5: Glyoxylate => Glycine. L-Alanine + Glyoxylate <=> Pyruvate + Glycine (R00369, EC 2.6.1.44, 2.6.1.-). Catalysed by alanine-glyoxylate transaminase / serine-glyoxylate transaminase / serine-pyruvate transaminase: IBG28_08180; 2-aminoadipate transaminase: IBG28_07505.
(6) Glycine => L-Serine. 5,10-Methylenetetrahydrofolate + Glycine + H2O <=> Tetrahydrofolate + L-Serine (R00945, EC 2.1.2.1). Catalysed by glycine hydroxymethyltransferase: IBG28_09690.
(7) L-Serine + Glyoxylate <=> Hydroxypyruvate + Glycine (R00588, EC 2.6.1.45). Catalysed by alanine-glyoxylate transaminase / serine-glyoxylate transaminase / serine-pyruvate transaminase: IBG28_08180.
(8) Hydroxypyruvate => D-Glycerate. D-Glycerate + NAD+ <=> Hydroxypyruvate + NADH + H+ (R01388, EC 1.1.1.29, 1.1.1.81). Catalysed by glycerate dehydrogenase: IBG28_10080; glyoxylate/hydroxypyruvate/2-ketogluconate reductase: IBG28_03945; glyoxylate/hydroxypyruvate reductase: IBG28_14455. Alternatively: D-Glycerate + NADP+ <=> Hydroxypyruvate + NADPH + H+ (R01392, EC 1.1.1.79, 1.1.1.81). Catalysed by glyoxylate/hydroxypyruvate/2-ketogluconate reductase: IBG28_03945; glyoxylate/hydroxypyruvate reductase: IBG28_14455; glyoxylate/succinic semialdehyde reductase: IBG28_11635.
(9) D-Glycerate => 3-Phospho-D-glycerate. ATP + D-Glycerate <=> ADP + 3-Phospho-D-glycerate (R01514, EC 2.7.1.31). Catalysed by D-glycerate 3-kinase: IBG28_17700.
(10) From the product of step 7: Glycine => Ammonia. Glycine + Tetrahydrofolate + NAD+ <=> 5,10-Methylenetetrahydrofolate + Ammonia + CO2 + NADH + H+ (R01221, EC 1.4.1.27). Catalysed by glycine cleavage system P protein (glycine dehydrogenase): gcvP (IBG28_09680); dihydrolipoyl dehydrogenase: lpdA (IBG28_00290), lpdA (IBG28_07865); glycine cleavage system T protein (aminomethyltransferase): gcvT (IBG28_09695); glycine cleavage system H protein: gcvH (IBG28_09685).

## Glyoxylate cycle (module M00012, partly present)
(1) Acetyl-CoA + Oxaloacetate <=> Citrate. Citrate + CoA <=> Acetyl-CoA + H2O + Oxaloacetate (R00351, EC 2.3.3.1, 2.3.3.5). Catalysed by citrate synthase: gltA (IBG28_07830); 2-methylcitrate synthase: prpC (IBG28_03445).
(2) Citrate <=> cis-Aconitate. Citrate <=> cis-Aconitate + H2O (R01325, EC 4.2.1.3). Catalysed by aconitate hydratase: acnA (IBG28_11640); aconitate hydratase 2 / 2-methylisocitrate dehydratase: IBG28_10745.
(3) cis-Aconitate <=> Isocitrate. Isocitrate <=> cis-Aconitate + H2O (R01900, EC 4.2.1.3). Catalysed by aconitate hydratase: acnA; aconitate hydratase 2 / 2-methylisocitrate dehydratase: IBG28_10745.
(4) Isocitrate => Glyoxylate. Isocitrate <=> Succinate + Glyoxylate (R00479, EC 4.1.3.1). Catalysed by isocitrate/methylisocitrate lyase: IBG28_04710.
(5) Acetyl-CoA + Glyoxylate <=> (S)-Malate. (S)-Malate + CoA <=> Acetyl-CoA + H2O + Glyoxylate (R00472, EC 2.3.3.9). Catalysed by malate synthase: IBG28_04705.
(6) (S)-Malate <=> Oxaloacetate. Reaction R00342. No gene is listed for this step.

## Further reactions
* Acetyl-CoA => Acetoacetyl-CoA. 2 Acetyl-CoA <=> CoA + Acetoacetyl-CoA (R00238, EC 2.3.1.9). Catalysed by acetyl-CoA C-acetyltransferase: IBG28_06790.
* (R)-3-Hydroxybutanoyl-CoA => Crotonoyl-CoA. (R)-3-Hydroxybutanoyl-CoA <=> Crotonoyl-CoA + H2O (R03027, EC 4.2.1.55). Catalysed by 3-hydroxybutyryl-CoA dehydratase: IBG28_09915.
* (R)-Methylmalonyl-CoA <=> Succinyl-CoA (R00833, EC 5.4.99.2). Catalysed by methylmalonyl-CoA mutase: IBG28_18285.
* Glycolate <=> Glyoxylate. Glycolate + NADP+ <=> Glyoxylate + NADPH + H+ (R00465, EC 1.1.1.79). Catalysed by glyoxylate/hydroxypyruvate/2-ketogluconate reductase: IBG28_03945; glyoxylate/hydroxypyruvate reductase: IBG28_14455; glyoxylate/succinic semialdehyde reductase: IBG28_11635.
* Glycolate <=> Glyoxylate. Glycolate + NAD+ <=> Glyoxylate + NADH + H+ (R00717, EC 1.1.1.29). Catalysed by glycerate dehydrogenase: IBG28_10080.
* L-Glutamate => L-Glutamine. ATP + L-Glutamate + Ammonia <=> ADP + Orthophosphate + L-Glutamine (R00253, EC 6.3.1.2). Catalysed by glutamine synthetase: IBG28_15370, IBG28_15405, glnA (IBG28_18590).
* D-Glycerate => 2-Phospho-D-glycerate. D-Glycerate + ATP <=> 2-Phospho-D-glycerate + ADP (R08572, EC 2.7.1.165). Catalysed by glycerate 2-kinase: IBG28_21000.
* Acetate => Acetyl-CoA. ATP + Acetate + CoA <=> AMP + Diphosphate + Acetyl-CoA (R00235, EC 6.2.1.1). Catalysed by acetyl-CoA synthetase: acs (IBG28_06950).
* 4-Hydroxy-2-oxoglutarate <=> Pyruvate + Glyoxylate (R00470, EC 4.1.3.42). Catalysed by 2-dehydro-3-deoxyphosphogluconate aldolase / (4S)-4-hydroxy-2-oxoglutarate aldolase: IBG28_15885.
* N-Formylderivatives => Formate. N-Formyl-L-glutamate + H2O <=> Formate + L-Glutamate (R00525, EC 3.5.1.68). Catalysed by N-formylglutamate deformylase: hutG (IBG28_03130).
* N-Formylderivatives => Formate. 10-Formyltetrahydrofolate + H2O <=> Formate + Tetrahydrofolate (R00944, EC 3.5.1.10). Catalysed by formyltetrahydrofolate deformylase: purU (IBG28_08070), purU (IBG28_12885).

## Compounds on the reference map, across all species
Oxygen; CO2; Ammonia; Pyruvate; Acetyl-CoA; L-Glutamate; 2-Oxoglutarate; Hydrogen peroxide; Acetate; Oxaloacetate; Glycine; Succinate; Glyoxylate; Formate; L-Glutamine; L-Serine; Succinyl-CoA; Propanoyl-CoA; Glycerone phosphate; Butanoyl-CoA; (S)-Malate; Citrate; Glycolate; Hydroxypyruvate; 3-Phospho-D-glycerate; Oxalate; D-Glycerate; Glycolaldehyde; Isocitrate; Oxalyl-CoA; Acetoacetyl-CoA; cis-Aconitate; meso-Tartaric acid; 2-Phospho-D-glycerate; (S)-Methylmalonyl-CoA; Formyl-CoA; Crotonoyl-CoA; Pentanoyl-CoA; (R,R)-Tartaric acid; Dihydroxyfumarate; 2-Phosphoglycolate; 4-Hydroxy-2-oxoglutarate; 2-Hydroxy-3-oxopropanoate; D-Ribulose 1,5-bisphosphate; (R)-Methylmalonyl-CoA; Ethylene glycol; Mesaconate; 3-Ethylmalate; 3-Oxalomalate; 3-Propylmalate; Formyl phosphate; 2-Hydroxy-3-oxoadipate; 2-Hydroxy-3-oxosuccinate; trans-2,3-Epoxysuccinate; (R)-3-Hydroxybutanoyl-CoA; L-threo-3-Methylaspartate; L-Malyl-CoA; L-erythro-3-Methylmalyl-CoA; 2-Methylfumaryl-CoA; N-Formylderivatives; (2S)-Ethylmalonyl-CoA; (2S)-Methylsuccinyl-CoA; (2R)-Ethylmalonyl-CoA; D-Ribulose 1-phosphate

## Modules complete in this genome
* Glycine cleavage system (M00621)

## Related pathways
* Glycolysis / Gluconeogenesis; Citrate cycle (TCA cycle); Pentose phosphate pathway; Ascorbate and aldarate metabolism; Fatty acid degradation; Purine metabolism; Alanine, aspartate and glutamate metabolism; Glycine, serine and threonine metabolism; Pyruvate metabolism; Carbon fixation by Calvin cycle; Vitamin B6 metabolism; Nitrogen metabolism
